Phytyl-PP biosynthesis

Organism: Papaver somniferum
Source: Plant Reactome R-PSO-1119602; GO: phytyl diphosphate biosynthetic process (GO:0033521)

Inferred computationally, by protein orthology, from the curated rice pathway; names of forms and residue numbers follow that pathway's proteins.

Parent pathway: Secondary metabolism

Steps in order:

(1) geranylgeranyl diphosphate+NADPH->dihydrogeranylgeranyl-PP+NADP+
geranylgeranyl diphosphate + NADPH => dihydrogeranylgeranyl-PP + NADP+
Compartment: plastid stroma
Catalysed by: LOC113317764, oxidoreductase activity, acting on the CH-CH group of donors, NAD or NADP as acceptor (EC 1.3.1)
Where:
  geranylgeranyl diphosphate = 2-trans,6-trans,10-trans-geranylgeranyl diphosphate
Next: step 2

(2) dihydrogeranylgeranyl-PP+NADPH->tetrahydrogeranylgeranyl-PP+NADP+
NADPH + dihydrogeranylgeranyl-PP => tetrahydrogeranylgeranyl-PP + NADP+
Compartment: plastid stroma
Catalysed by: LOC113317764, oxidoreductase activity, acting on the CH-CH group of donors, NAD or NADP as acceptor (EC 1.3.1)
Next: step 3

(3) tetrahydrogeranylgeranyl-PP+NADPH->phytyl-PP+NADP+
tetrahydrogeranylgeranyl-PP + NADPH => phytyl-PP + NADP+
Compartment: plastid stroma
Catalysed by: LOC113317764, oxidoreductase activity, acting on the CH-CH group of donors, NAD or NADP as acceptor (EC 1.3.1)
Where:
  phytyl-PP = (E)-3,7,11,15-tetramethylhexadec-2-en-1-yl diphosphate

Members (1): LOC113317764